MapMan bin: Cell cycle organisation > cytokinesis > phragmoplast microtubule organization > microtubule-based motor protein (Kinesin-10)
Species: Chenopodium quinoa
Database: MapMan bin assignment (PLAZA 5.0)
Identifier: 13.4.3.4
Parent bin: Cell cycle organisation > cytokinesis > phragmoplast microtubule organization

Genes assigned to this bin (2):
- LOC110717858 (kinesin-like protein KIN-10A)
- LOC110689406 (kinesin-like protein KIN-10A)
